MapMan bin: Phytohormone action > salicylic acid > perception and signal transduction
Species: Cardamine hirsuta
Database: MapMan bin assignment (PLAZA 5.0)
Identifier: 11.8.2
Parent bin: Phytohormone action > salicylic acid
Child terms with annotated genes: Phytohormone action > salicylic acid > perception and signal transduction > receptor protein (NPR3/4) (2); Phytohormone action > salicylic acid > perception and signal transduction > receptor protein (NPR1) (2)

Phytohormone action > salicylic acid > perception and signal transduction > receptor protein (NPR3/4) (2):
- CARHR226480
- CARHR177470

Phytohormone action > salicylic acid > perception and signal transduction > receptor protein (NPR1) (2):
- CARHR233640
- CARHR046670
